pyrimidine ribonucleotides interconversion

Organism: Camptotheca acuminata
Source: CacuminataCyc enzyme list, placed on PMN pathways by enzyme name (computationally predicted pathway/genome database)

Identifier: PWY-5687
Synonyms: pyrimidine biosynthesis
Pathway class: Pyrimidine Nucleotide Biosynthesis
Linked pathways: UMP -> UMP biosynthesis I

Summary (from the reference record of this pathway):
General Background Pyrimidine and purine nucleotides represent fundamental compounds central to both primary metabolism and many aspects of secondary plant metabolism. Involved in many cellular processes, pyrimidines are considered of vital importance for growth, development and reproduction [PMID 16669783, 9576794]. The de novo biosynthesis of pyrimidine ribonucleotides gives rise to uridine-5'-phosphate (UMP) from which all other pyrimidines within the cell are derived. Further phosphotransfer and nucleotide modification reactions (illustrated in this pathway) convert the monophosphate to diphosphate and triphosphate nucleotides. UDP is of special importance as it serves as a glycosyl carrier in a plethora of reactions involved in many primary and secondary metabolism pathways. About This Pathway The pyrimidine nucleotide metabolism enclosing phosphotransfer and nucleotide modification routes appears to connect to a network of interacting metabolic pathways involved in growth and development which is not well understood [PMID 15561724]. The first enzyme of the pathway, uridylate kinase, catalyzes the phosphorylation of UMP to form UDP. The enzyme from plants catalyzes both the formation of UDP and CDP from their corresponding monophosphates, and was thus named UMP/CMP kinase [PMID 15604701]. The conserved glycine-rich sequence GGPG(S/A)GK, a hallmark for all eukaryotic monophosphokinases [PMID 17143579], has been found of significant importance for ATP binding and enzyme catalysis [PMID 1303803]. The next enzyme in the pathway, nucleoside diphosphate kinase (NDK), catalyzes a reaction in which the terminal phosphate of a nucleoside-triphosphate is transferred to a nucleoside-diphosphate - in this case, the transfer of a phosphate from ATP to UDP, forming UTP. The enzyme has a broad substrate specificity, and is involved in the biosynthesis of several nucleoside-triphosphates, including formation of CTP from CDP. In Arabidopsis thaliana the enzyme is encoded by a small gene family and has been demonstrated to mediate polar auxin transport in plants [PMID 15927941] and interact with other proteins conferring stress tolerance [PMID 12506203]. Interconversion between thymidine and cytidine nucleosides is made possible by the glutamine (or ammonia)-dependnet enzyme CTP synthetase.

Reactions in order:
1. 2 H2O + UTP => 2 H+ + 2 phosphate + UMP (EC 3.6.1.5; RXN-12199)
   no enzyme is linked to this step in the database
   follows step 5
2. UDP + H2O => phosphate + UMP + H+ (EC 3.6.1.6; RXN-12197)
   no enzyme is linked to this step in the database
   follows step 3
3. ATP + UMP => ADP + UDP (EC 2.7.4.22, 2.7.4.14; RXN-12002)
   enzyme: UMP kinase, encoded by CACGENE26157, CACGENE00135, CACGENE18628, CACGENE00328, CACGENE03716, CACGENE05416, CACGENE06782
   follows step 1
4. H2O + UTP => H+ + phosphate + UDP (EC 3.6.1.15; RXN-12196)
   no enzyme is linked to this step in the database
   follows step 5
5. ATP + UDP => ADP + UTP (EC 2.7.4.6; UDPKIN-RXN)
   no enzyme is linked to this step in the database
   follows step 3
6. ATP + UTP + L-glutamine + H2O => 2 H+ + ADP + phosphate + CTP + L-glutamate (EC 6.3.4.2; CTPSYN-RXN)
   enzyme: CTP synthetase, encoded by CACGENE25614, CACGENE17330, CACGENE19379, CACGENE03087
7. H2O + CTP => H+ + phosphate + CDP (EC 3.6.1.15; RXN-12195)
   no enzyme is linked to this step in the database
8. ADP + CTP => ATP + CDP (EC 2.7.4.6; CDPKIN-RXN)
   no enzyme is linked to this step in the database
   follows step 6
9. CDP + H2O => phosphate + CMP + H+ (EC 3.6.1.6; RXN-12198)
   no enzyme is linked to this step in the database
   follows step 7, 11
10. 2 H2O + CTP => 2 H+ + 2 phosphate + CMP (EC 3.6.1.5; RXN-12200)
   no enzyme is linked to this step in the database
   follows step 6
11. ATP + CMP <=> ADP + CDP (EC 2.7.4.14, 2.7.4.25; RXN-11832)
   enzyme: CMP kinase, encoded by CACGENE00135, CACGENE03716, CACGENE06782
   follows step 9

Genes (11): CACGENE26157, CACGENE00135, CACGENE18628, CACGENE00328, CACGENE03716, CACGENE05416, CACGENE06782, CACGENE25614, CACGENE17330, CACGENE19379, CACGENE03087
